Aminoacyl-tRNA biosynthesis - Mycobacterium novum
KEGG pathway mnm00970
Organism: Mycobacterium novum (Prokaryotes > Bacteria > Actinomycetota > Mycobacterium)
Projected from a reference pathway through KEGG orthologs, so not all of it need apply to this organism.
Only part of this genome's gene assignments is listed here.
Class: Genetic Information Processing > Translation

## Reactions
L-Tyrosine => L-Tyrosyl-tRNA(Tyr). ATP + L-Tyrosine + tRNA(Tyr) <=> AMP + Diphosphate + L-Tyrosyl-tRNA(Tyr) (R02918, EC 6.1.1.1). Catalysed by tyrosyl-tRNA synthetase: MNVM_00210, MNVM_00220, tyrS (MNVM_42100).
L-Alanine => L-Alanyl-tRNA. ATP + L-Alanine + tRNA(Ala) <=> AMP + Diphosphate + L-Alanyl-tRNA (R03038, EC 6.1.1.7). Catalysed by alanyl-tRNA synthetase: alaS (MNVM_37070).
L-Arginine => L-Arginyl-tRNA(Arg). ATP + L-Arginine + tRNA(Arg) <=> AMP + Diphosphate + L-Arginyl-tRNA(Arg) (R03646, EC 6.1.1.19). Catalysed by arginyl-tRNA synthetase: argS (MNVM_05670).
L-Asparaginyl-tRNA(Asn) => L-Aspartyl-tRNA(Asn). L-Asparaginyl-tRNA(Asn) + L-Glutamate + Orthophosphate + ADP <=> L-Aspartyl-tRNA(Asn) + L-Glutamine + ATP + H2O (R04212, EC 6.3.5.6). Catalysed by aspartyl-tRNA(Asn)/glutamyl-tRNA(Gln) amidotransferase subunit A: gatA (MNVM_33150), MNVM_33470; aspartyl-tRNA(Asn)/glutamyl-tRNA(Gln) amidotransferase subunit B: gatB (MNVM_33210); aspartyl-tRNA(Asn)/glutamyl-tRNA(Gln) amidotransferase subunit C: gatC (MNVM_33140).
L-Cysteine => L-Cysteinyl-tRNA(Cys). ATP + L-Cysteine + tRNA(Cys) <=> AMP + Diphosphate + L-Cysteinyl-tRNA(Cys) (R03650, EC 6.1.1.16). Catalysed by cysteinyl-tRNA synthetase: cysS (MNVM_23260).
Glutaminyl-tRNA => L-Glutamyl-tRNA(Gln). Glutaminyl-tRNA + L-Glutamate + Orthophosphate + ADP <=> L-Glutamyl-tRNA(Gln) + L-Glutamine + ATP + H2O (R03905, EC 6.3.5.7). Catalysed by aspartyl-tRNA(Asn)/glutamyl-tRNA(Gln) amidotransferase subunit A: gatA, MNVM_33470; aspartyl-tRNA(Asn)/glutamyl-tRNA(Gln) amidotransferase subunit B: gatB; aspartyl-tRNA(Asn)/glutamyl-tRNA(Gln) amidotransferase subunit C: gatC.
Glycine => Glycyl-tRNA(Gly). ATP + Glycine + tRNA(Gly) <=> AMP + Diphosphate + Glycyl-tRNA(Gly) (R03654, EC 6.1.1.14). Catalysed by glycyl-tRNA synthetase: glyS (MNVM_03190).
L-Histidine => L-Histidyl-tRNA(His). ATP + L-Histidine + tRNA(His) <=> AMP + Diphosphate + L-Histidyl-tRNA(His) (R03655, EC 6.1.1.21). Catalysed by histidyl-tRNA synthetase: hisS (MNVM_36830).
L-Isoleucine => L-Isoleucyl-tRNA(Ile). ATP + L-Isoleucine + tRNA(Ile) <=> AMP + Diphosphate + L-Isoleucyl-tRNA(Ile) (R03656, EC 6.1.1.5). Catalysed by isoleucyl-tRNA synthetase: ileS (MNVM_38620).
L-Leucine => L-Leucyl-tRNA. ATP + L-Leucine + tRNA(Leu) <=> AMP + Diphosphate + L-Leucyl-tRNA (R03657, EC 6.1.1.4). Catalysed by leucyl-tRNA synthetase: leuS (MNVM_18490).
L-Lysine => L-Lysyl-tRNA. ATP + L-Lysine + tRNA(Lys) <=> AMP + Diphosphate + L-Lysyl-tRNA (R03658, EC 6.1.1.6). Catalysed by lysyl-tRNA synthetase, class II: lysS (MNVM_23100).
L-Methionine => L-Methionyl-tRNA. ATP + L-Methionine + tRNA(Met) <=> AMP + Diphosphate + L-Methionyl-tRNA (R03659, EC 6.1.1.10). Catalysed by methionyl-tRNA synthetase: metG (MNVM_08790).
L-Methionyl-tRNA + 10-Formyltetrahydrofolate <=> Tetrahydrofolate + N-Formylmethionyl-tRNA (R03940, EC 2.1.2.9). Catalysed by methionyl-tRNA formyltransferase: fmt (MNVM_37570).
L-Phenylalanine => L-Phenylalanyl-tRNA(Phe). ATP + L-Phenylalanine + tRNA(Phe) <=> AMP + Diphosphate + L-Phenylalanyl-tRNA(Phe) (R03660, EC 6.1.1.20). Catalysed by phenylalanyl-tRNA synthetase alpha chain: pheS (MNVM_00420); phenylalanyl-tRNA synthetase beta chain: pheT (MNVM_00410).
L-Proline => L-Prolyl-tRNA(Pro). ATP + L-Proline + tRNA(Pro) <=> AMP + Diphosphate + L-Prolyl-tRNA(Pro) (R03661, EC 6.1.1.15). Catalysed by prolyl-tRNA synthetase: proS (MNVM_34780).
L-Serine => L-Seryl-tRNA(Ser). ATP + L-Serine + tRNA(Ser) <=> AMP + Diphosphate + L-Seryl-tRNA(Ser) (R03662, EC 6.1.1.11). Catalysed by seryl-tRNA synthetase: serS (MNVM_20410).
L-Threonine => L-Threonyl-tRNA(Thr). ATP + L-Threonine + tRNA(Thr) <=> AMP + Diphosphate + L-Threonyl-tRNA(Thr) (R03663, EC 6.1.1.3). Catalysed by threonyl-tRNA synthetase: thrS (MNVM_36530).
L-Tryptophan => L-Tryptophanyl-tRNA(Trp). ATP + L-Tryptophan + tRNA(Trp) <=> AMP + Diphosphate + L-Tryptophanyl-tRNA(Trp) (R03664, EC 6.1.1.2). Catalysed by tryptophanyl-tRNA synthetase: trpS (MNVM_29120).
L-Valine => L-Valyl-tRNA(Val). ATP + L-Valine + tRNA(Val) <=> AMP + Diphosphate + L-Valyl-tRNA(Val) (R03665, EC 6.1.1.9). Catalysed by valyl-tRNA synthetase: valS (MNVM_04320).
L-Aspartate => L-Aspartyl-tRNA(Asp). tRNA(Asp) + L-Aspartate + ATP <=> L-Aspartyl-tRNA(Asp) + Diphosphate + AMP (R05577, EC 6.1.1.12). Catalysed by aspartyl-tRNA synthetase: aspS (MNVM_36950).
L-Glutamate => L-Glutamyl-tRNA(Glu). tRNA(Glu) + L-Glutamate + ATP <=> L-Glutamyl-tRNA(Glu) + Diphosphate + AMP (R05578, EC 6.1.1.17). Catalysed by glutamyl-tRNA synthetase: gltX (MNVM_33560).
L-Serine => L-Seryl-tRNA(Sec). ATP + L-Serine + tRNA(Sec) <=> AMP + Diphosphate + L-Seryl-tRNA(Sec) (R08218, EC 6.1.1.11). Catalysed by seryl-tRNA synthetase: serS.
L-Seryl-tRNA(Sec) => L-Selenocysteinyl-tRNA(Sec). L-Seryl-tRNA(Sec) + Selenophosphoric acid <=> L-Selenocysteinyl-tRNA(Sec) + Orthophosphate (R08219, EC 2.9.1.1). Catalysed by L-seryl-tRNA(Ser) seleniumtransferase: selA (MNVM_15540).

## Other genes on the map
MNVM_t00480: tRNA-Cys [K14222]
MNVM_t00230: tRNA-Trp [K14235]
